Organism: Streptomyces niveus. Proteins placed by automatic annotation (unreviewed entries).

Sub-pathway: IMP from hypoxanthine
Step 1 of 1: hypoxanthine phosphoribosyltransferase (EC 2.4.2.8). Genes: BBN63_14250 (A0A1U9QTB2)
  IMP + diphosphate = hypoxanthine + 5-phospho-alpha-D-ribose 1-diphosphate [RHEA:17973]
  GMP + diphosphate = guanine + 5-phospho-alpha-D-ribose 1-diphosphate [RHEA:25424]

Pathway: IMP biosynthesis via salvage pathway (purine metabolism) in Streptomyces niveus.
